Organism: Prevotella disiens FB035-09AN
Category: Metabolite Pathway / Metabolic
Propagated by homology from SMP0002075

## Description
The degradation of deoxycytidine starts with deoxycytidine being introduced into the cytosol through either a nupG or nupC symporter. Once inside, it can can be degrade through water,a hydrogen ion and a deoxycytidien deaminsa resultin in the release of a ammonium and a a deoxyuridine. The deoxyuridine is then degraded through a uracil phosphorylase resulting in the release of a deoxyribose 1-phosphate and a uracil. The degradation of thymidine starts with thymidine being introduced into the cytosol through either a nupG or nupC symporter. Thymidine is then degrades through a phosphorylase resulting in the release of a thymine and a deoxyribose 1-phosphate.

## Reactions among these elements
1. Deoxycytidine + Water + Hydrogen Ion => Ammonium + Deoxyuridine; enzyme: cytidine deaminase

## Proteins
Uncharacterized protein; Transporter; Cytidine deaminase

## Genes in the diagram
HMPREF9296_0437, nupG, HMPREF9296_0651, cdd

## Compounds and other labels in the diagram
Ammonium; Deoxycytidine; Deoxyribose 1-phosphate; Deoxyuridine; Hydrogen Ion; Phosphate; Protein; Thymidine; Thymine; Uracil; Water

Pathway: Pyrimidine Deoxyribonucleosides Degradation (SMP0501055)